A KEGG organism pathway
Organism: Anomalospiza imberbis (cuckoo-finch) (Eukaryotes > Animals > Birds > Passeriformes)
Derived from the reference map by orthology, which does not show that the pathway is active here.
Only part of this genome's gene assignments is listed here.

[Interactions and regulation (reference wiring, genes placed by orthology)]
  RAB5A/RAB5B/RAB5C binds PIK3C3.
  RAB7A/RAB7B binds RILP.
  RILP binds the complex of DYNC1H1 group (DYNC1H1, DYNC1I2, DYNC1I1, DYNC2LI1, DYNLL2, DYNLT3, DYNLT1, 137484840 [DYNLL]) + DCTN2 group (DCTN2, DCTN3, DCTN4, DCTN5, DCTN6, ACTR1A, ACTR10).
  The complex of DYNC1H1 group + DCTN2 group binds TUBB group (TUBB, TUBB6, TUBB3, TUBB1, TUBB4B, 137478535 [TUBB], 137478596 [TUBB]).
  RAB7A/RAB7B binds FYCO1.
  FYCO1 binds KIF5B group (KIF5B, KIF5C, KIF5A, KLC4, KLC1).
  KIF5B group binds TUBB group.
  ARL8A/ARL8B/137473824 [ARL8] binds PLEKHM2.
  PLEKHM2 activates KIF5B group.
  The complex of EXOC2 + EXOC5 binds EXOC4.
  PLEKHM2 inhibits RAB9A/RAB9B.
  RAB9A/RAB9B binds GCC2.
  PFN1/PFN2 indirectly activates ACTB/ACTG1/137482130 [ACTB_G1].
  The complex of ANXA2 + S100A10 binds AHNAK2/137467124 [AHNAK].
  AHNAK2/137467124 [AHNAK] binds ACTB/ACTG1/137482130 [ACTB_G1].
  RALA activates the complex of EXOC2 + EXOC4 + EXOC5.
  CDC42 indirectly activates NOD1 and PAK3/137482702 [PAK3].
  PAK3/137482702 [PAK3] activates MYO6 and RAF1 by phosphorylation.
  MYO6 indirectly activates PIK3CD group (PIK3CD, PIK3CA, PIK3CB, PIK3CG, PIK3C2B, PIK3C2G, PIK3C2A).
  PIK3CD group is linked to CYTH4 group (CYTH4, CYTH3, CYTH1, 137466544 [CYTH], 137468030 [CYTH]) via Phosphatidylinositol-3,4,5-trisphosphate.
  CYTH4 group activates ARF6.
  ARF6 activates ARF1.
  ARF1 activates the complex of WASF3/137482665 [WASF3] + BRK1 + CYFIP1/CYFIP2.
  The complex of WASF3/137482665 [WASF3] + BRK1 + CYFIP1/CYFIP2 activates ACTR2 group (ACTR2, ACTR3B, ACTR3, ARPC5, ARPC5L, ARPC4, ARPC3, ARPC1A, ARPC1B, ARPC2).
  ACTR2 group activates ACTB/ACTG1/137482130 [ACTB_G1].
  RAF1 activates MAP2K1/MAP2K2 by phosphorylation.
  MAP2K1/MAP2K2 activates MAPK1 by phosphorylation.
  MAPK1 activates FOS/JUN.
  FOS/JUN induces expression of 137463233 [IL1B], IL6 and 137472782 [IL8].
  NOD1 activates RIPK2.
  RIPK2 indirectly activates the complex of NFKB1 + RELA.
  The complex of NFKB1 + RELA induces expression of 137463233 [IL1B], IL6 and 137472782 [IL8].
  RHOG/137482739 [RHOG] activates ELMO1/ELMO2.
  RHOA activates ROCK2.
  RHOA indirectly activates NOD1.
  ROCK2 activates FHOD1 and MYL2 group (MYL2, MYL9, MYL10, 137474634 [MYL12]) by phosphorylation.
  HSP90B1 activates RIPK2.
  CSE1L activates KPNA1/KPNA3/KPNA4.
  KPNA1/KPNA3/KPNA4 activates the complex of NFKB1 + RELA.
  LY96 activates the complex of MYD88 + TIRAP.
  The complex of MYD88 + TIRAP activates IRAK4.
  IRAK4 activates TRAF6.
  TRAF6 activates the complex of MAP3K7 + TAB1/TAB2/TAB3.
  The complex of MAP3K7 + TAB1/TAB2/TAB3 activates the complex of IKBKB + CHUK + IKBKG, MAP2K3/MAP2K6 and MAP2K4/MAP2K7/137465805 [MAP2K7] by phosphorylation.
  The complex of IKBKB + CHUK + IKBKG phosphorylates NFKBIA.
  NFKBIA dissociates from the complex of NFKB1 + RELA.
  MAP2K4/MAP2K7/137465805 [MAP2K7] activates MAPK10/MAPK8/MAPK9 by phosphorylation.
  MAPK10/MAPK8/MAPK9 activates FOS/JUN by phosphorylation.
  MAP2K3/MAP2K6 activates MAPK1 and MAPK13 group (MAPK13, MAPK14, MAPK12, MAPK11) by phosphorylation.
  MAPK13 group activates FOS/JUN.
  TLR2 activates the complex of MYD88 + TIRAP.
  The complex of MYD88 + TIRAP activates IRAK4.
  SKP1 activates NFKBIA by ubiquitination.
  MYD88 activates IRAK4.
  CTNNB1 activates TCF7.
  TCF7 induces expression of MYC.
  TNFRSF1A activates the complex of TRADD + TRAF2 + 137469067 [BIRC2_3].
  The complex of TRADD + TRAF2 + 137469067 [BIRC2_3] activates the complex of MAP3K7 + TAB1/TAB2/TAB3 and FADD.
  RHOB indirectly activates AKT3/AKT1.
  AKT3/AKT1 indirectly inhibits CASP3.
  TRAF6 indirectly inhibits BCL2.
  TRAF6 indirectly activates BAK1.
  BAK1 indirectly activates CYCS.

[Genes]
  PIK3C3 (137464932): phosphatidylinositol 3-kinase [K00914; EC 2.7.1.137]
  PIK3CD (137461767): phosphatidylinositol-4,5-bisphosphate 3-kinase catalytic subunit alpha/beta/delta [K00922; EC 2.7.1.153]
  PIK3CA (137479776): phosphatidylinositol-4,5-bisphosphate 3-kinase catalytic subunit alpha/beta/delta [K00922; EC 2.7.1.153]
  PIK3CB (137480242): phosphatidylinositol-4,5-bisphosphate 3-kinase catalytic subunit alpha/beta/delta [K00922; EC 2.7.1.153]
  PIK3C2B (137462736): phosphatidylinositol-4-phosphate 3-kinase [K00923; EC 2.7.1.154]
  PIK3C2G (137474875): phosphatidylinositol-4-phosphate 3-kinase [K00923; EC 2.7.1.154]
  PIK3C2A (137476069): phosphatidylinositol-4-phosphate 3-kinase [K00923; EC 2.7.1.154]
  CTNNB1 (137482302): catenin beta 1 [K02105]
  BCL2 (137478259): apoptosis regulator Bcl-2 [K02161]
  CASP3 (137472156): caspase 3 [K02187; EC 3.4.22.56]
  FADD (137476147): FAS-associated death domain protein [K02373]
  NFKB1 (137472414): nuclear factor NF-kappa-B p105 subunit [K02580]
  TCF7 (137483010): transcription factor 7 [K02620]
  SKP1 (137483018): S-phase kinase-associated protein 1 [K03094]
  TNFRSF1A (137469309): tumor necrosis factor receptor superfamily member 1A [K03158]
  TRADD (137481242): tumor necrosis factor receptor type 1-associated DEATH domain protein [K03171]
  TRAF2 (137486393): TNF receptor-associated factor 2 [K03173; EC 2.3.2.27]
  TRAF6 (137475901): TNF receptor-associated factor 6 [K03175; EC 2.3.2.27]
  137465242: thioredoxin [K03671]
  TXN2 (137474510): thioredoxin [K03671]
  RAF1 (137480463): RAF proto-oncogene serine/threonine-protein kinase [K04366; EC 2.7.11.1]
  MAP2K1 (137481677): mitogen-activated protein kinase kinase 1 [K04368; EC 2.7.12.2]
  MAP2K2 (137463218): mitogen-activated protein kinase kinase 2 [K04369; EC 2.7.12.2]
  MAPK1 (137484742): mitogen-activated protein kinase 1/3 [K04371; EC 2.7.11.24]
  MYC (137468929): Myc proto-oncogene protein [K04377]
  FOS (137475477): proto-oncogene protein c-fos [K04379]
  CDC42 (137461970): cell division control protein 42 [K04393]
  CASP7 (137478316): caspase 7 [K04397; EC 3.4.22.60]
  TAB1 (137474579): TAK1-binding protein 1 [K04403]
  TAB2 (137470994): TAK1-binding protein 2 [K04404]
  MAP3K7 (137470566): mitogen-activated protein kinase kinase kinase 7 [K04427; EC 2.7.11.25]
  MAP2K4 (137485066): mitogen-activated protein kinase kinase 4 [K04430; EC 2.7.12.2]
  MAP2K7 (137465669): mitogen-activated protein kinase kinase 7 [K04431; EC 2.7.12.2]
  137465805: mitogen-activated protein kinase kinase 7 [K04431; EC 2.7.12.2]
  MAP2K3 (137483803): mitogen-activated protein kinase kinase 3 [K04432; EC 2.7.12.2]
  MAP2K6 (137485459): mitogen-activated protein kinase kinase 6 [K04433; EC 2.7.12.2]
  MAPK10 (137472527): mitogen-activated protein kinase 8/9/10 (c-Jun N-terminal kinase) [K04440; EC 2.7.11.24]
  MAPK8 (137478050): mitogen-activated protein kinase 8/9/10 (c-Jun N-terminal kinase) [K04440; EC 2.7.11.24]
  MAPK9 (137483061): mitogen-activated protein kinase 8/9/10 (c-Jun N-terminal kinase) [K04440; EC 2.7.11.24]
  MAPK13 (137462651): p38 MAP kinase [K04441; EC 2.7.11.24]
  MAPK14 (137462653): p38 MAP kinase [K04441; EC 2.7.11.24]
  MAPK12 (137473812): p38 MAP kinase [K04441; EC 2.7.11.24]
  MAPK11 (137473814): p38 MAP kinase [K04441; EC 2.7.11.24]
  JUN (137478810): transcription factor AP-1 [K04448]
  AKT3 (137471252): RAC serine/threonine-protein kinase [K04456; EC 2.7.11.1]
  AKT1 (137475210): RAC serine/threonine-protein kinase [K04456; EC 2.7.11.1]
  CHUK (137477781): inhibitor of nuclear factor kappa-B kinase subunit alpha [K04467; EC 2.7.11.10]
  RHOA (137480620): Ras homolog gene family, member A [K04513]
  137463233: interleukin 1 beta [K04519]
  TNFSF10 (137479748): tumor necrosis factor ligand superfamily member 10 [K04721]
  MYD88 (137464191): myeloid differentiation primary response protein MyD88 [K04729]
  IRAK4 (137473917): interleukin-1 receptor-associated kinase 4 [K04733; EC 2.7.11.1]
  NFKBIA (137475537): NF-kappa-B inhibitor alpha [K04734]
  RELA (137467128): transcription factor p65 [K04735]
  LY96 (137472083): lymphocyte antigen 96 [K05400]
  TIRAP (137462168): toll-interleukin 1 receptor (TIR) domain-containing adaptor protein [K05403]
  IL6 (137484853): interleukin 6 [K05405]
  IL18 (137462182): interleukin 18 [K05482]
  137482130: actin beta/gamma 1 [K05692]
  ACTB (137483778): actin beta/gamma 1 [K05692]
  ACTG1 (137485415): actin beta/gamma 1 [K05692]
  PAK3 (137482538): p21-activated kinase 3 [K05733; EC 2.7.11.1]
  137482702: p21-activated kinase 3 [K05733; EC 2.7.11.1]
  CYFIP1 (137469684): cytoplasmic FMR1 interacting protein [K05749]
  CYFIP2 (137483153): cytoplasmic FMR1 interacting protein [K05749]
  BRK1 (137480627): chromosome 3 open reading frame 10 [K05752]
  ARPC5 (137479203): actin related protein 2/3 complex, subunit 5 [K05754]
  ARPC5L (137486024): actin related protein 2/3 complex, subunit 5 [K05754]
  ARPC4 (137480750): actin related protein 2/3 complex, subunit 4 [K05755]
  ARPC3 (137484553): actin related protein 2/3 complex, subunit 3 [K05756]
  ARPC1A (137483792): actin related protein 2/3 complex, subunit 1A/1B [K05757]
  ARPC1B (137483793): actin related protein 2/3 complex, subunit 1A/1B [K05757]
  ARPC2 (137476999): actin related protein 2/3 complex, subunit 2 [K05758]
  PFN1 (137466273): profilin [K05759]
  PFN2 (137479654): profilin [K05759]
  WASF3 (137468967): WAS protein family, member 3 [K06083]
  137482665: WAS protein family, member 3 [K06083]
  EXOC4 (137473591): exocyst complex component 4 [K06111]
  PTPRC (137479255): receptor-type tyrosine-protein phosphatase C [K06478; EC 3.1.3.48]
  IKBKB (137463396): inhibitor of nuclear factor kappa-B kinase subunit beta [K07209; EC 2.7.11.10]
  IKBKG (137466514): inhibitor of nuclear factor kappa-B kinase subunit gamma [K07210]
  TUBB (137464136): tubulin beta [K07375]
  TUBB6 (137475426): tubulin beta [K07375]
  137478535: tubulin beta [K07375]
  137478596: tubulin beta [K07375]
  TUBB3 (137481497): tubulin beta [K07375]
  TUBB1 (137484280): tubulin beta [K07375]
  TUBB4B (137486324): tubulin beta [K07375]
  RALA (137480669): Ras-related protein Ral-A [K07834]
  RHOB (137470243): Ras homolog gene family, member B [K07856]
  RHOG (137468082): Ras homolog gene family, member G [K07863]
  137482739: Ras homolog gene family, member G [K07863]
  RAB5A (137483921): Ras-related protein Rab-5A [K07887]
  RAB5B (137466794): Ras-related protein Rab-5B [K07888]
  RAB5C (137486836): Ras-related protein Rab-5C [K07889]
  RAB7A (137480677): Ras-related protein Rab-7A [K07897; EC 3.6.5.2]
  RAB7B (137462558): Ras-related protein Rab-7B [K07898]
  RAB9A (137468373): Ras-related protein Rab-9A [K07899]
  RAB9B (137482721): Ras-related protein Rab-9B [K07900]
  ARF1 (137464634): ADP-ribosylation factor 1/2 [K07937]
  ARF6 (137476548): ADP-ribosylation factor 6 [K07941]
  ARL8A (137462824): ADP-ribosylation factor-like protein 8 [K07955]
  137473824: ADP-ribosylation factor-like protein 8 [K07955]
  ARL8B (137480921): ADP-ribosylation factor-like protein 8 [K07955]
  NOD1 (137482905): nucleotide-binding oligomerization domain-containing protein 1 [K08727]
  CYCS (137484617): cytochrome c [K08738]
  RIPK2 (137471240): receptor-interacting serine/threonine-protein kinase 2 [K08846; EC 2.7.11.1]
  MLKL (137481260): mixed lineage kinase domain-like [K08849; EC 2.7.11.1]
  HSP90B1 (137474432): heat shock protein 90kDa beta [K09487]
  137472782: interleukin-8 isoform X1 [K10030]
  TLR2 (137472279): toll-like receptor 2 [K10159]
  MYL2 (137484587): myosin regulatory light chain 2 [K10351]
  MYO6 (137470466): myosin VI [K10358]
  KIF5B (137462539): kinesin family member 5 (plus-end-directed kinesin ATPase) [K10396; EC 5.6.1.3]
  KIF5C (137476774): kinesin family member 5 (plus-end-directed kinesin ATPase) [K10396; EC 5.6.1.3]
  KIF5A (137487025): kinesin family member 5 (plus-end-directed kinesin ATPase) [K10396; EC 5.6.1.3]
  KLC4 (137471558): kinesin light chain [K10407]
  KLC1 (137475234): kinesin light chain [K10407]
  DYNC1H1 (137475268): dynein cytoplasmic 1 heavy chain [K10413]
  DYNC1I2 (137477137): dynein cytoplasmic 1 intermediate chain [K10415]
  DYNC1I1 (137485871): dynein cytoplasmic 1 intermediate chain [K10415]
  DYNC2LI1 (137471483): dynein cytoplasmic 2 light intermediate chain [K10417]
  137484840: dynein light chain 1, cytoplasmic-like [K10418]
  DYNLL2 (137485938): dynein light chain 2, cytoplasmic isoform X1 [K10418]
  DYNLT3 (137468255): dynein light chain Tctex-type 1/3 [K10420]
  DYNLT1 (137470903): dynein light chain Tctex-type 1/3 [K10420]
  DCTN2 (137486623): dynactin 2 [K10424]
  DCTN3 (137464983): dynactin 3 [K10425]
  DCTN4 (137483106): dynactin 4 [K10426]
  DCTN5 (137483894): dynactin 5 [K10427]
  DCTN6 (137473424): dynactin 6 [K10428]
  ELMO1 (137481840): engulfment and cell motility protein 1 [K12366]
  MYL9 (137484370): myosin regulatory light chain 9 [K12755]
  MYL10 (137485668): myosin regulatory light chain 10 [K12756]
  137474634: myosin regulatory light chain 2, smooth muscle minor isoform isoform X1 [K12757]
  TAB3 (137468268): TAK1-binding protein 3 [K12793]
  RILP (137485729): Rab-interacting lysosomal protein [K13883]
  BAK1 (137462547): Bcl-2 homologous antagonist/killer [K14021]
  PLEKHM2 (137461877): pleckstrin homology domain-containing family M member 2 [K15348]
  137469067: baculoviral IAP repeat-containing protein 2/3 [K16060]
  ACTR1A (137478227): centractin [K16575]
  ACTR10 (137475120): actin-related protein 10 [K16576]
  ANXA2 (137482041): annexin A2 [K17092]
  ACTR2 (137471809): actin-related protein 2 [K17260]
  S100A10 (137463689): protein S100-A10 [K17274]
  ROCK2 (137470291): Rho-associated protein kinase 2 [K17388; EC 2.7.11.39]
  EXOC2 (137478472): exocyst complex component 2 [K17637]
  CSE1L (137484343): exportin-2 (importin alpha re-exporter) [K18423]
  137466544: cytohesin [K18441]
  137468030: cytohesin [K18441]
  CYTH4 (137474536): cytohesin [K18441]
  CYTH3 (137483675): cytohesin [K18441]
  CYTH1 (137485364): cytohesin [K18441]
  ACTR3B (137463616): actin-related protein 3 [K18584]
  ACTR3 (137476856): actin-related protein 3 [K18584]
  ELMO2 (137484076): engulfment and cell motility protein 2 [K18985]
  EXOC5 (137475111): exocyst complex component 5 [K19984]
  VPS11 (137462081): vacuolar protein sorting-associated protein 11 [K20179]
  VPS16 (137473270): vacuolar protein sorting-associated protein 16 [K20180]
  VPS18 (137475800): vacuolar protein sorting-associated protein 18 [K20181]
  VPS33A (137484568): vacuolar protein sorting-associated protein 33A [K20182]
  VPS39 (137475758): Vam6/Vps39-like protein vacuolar protein sorting-associated protein 39 [K20183]
  VPS41 (137480512): vacuolar protein sorting-associated protein 41 [K20184]
  GCC2 (137468483): GRIP and coiled-coil domain-containing protein 2 [K20282]
  PIK3CG (137473749): phosphatidylinositol-4,5-bisphosphate 3-kinase catalytic subunit gamma [K21289; EC 2.7.1.153]
  FYCO1 (137482438): FYVE and coiled-coil domain-containing protein 1 [K21954]
  PLEKHM1 (137486707): pleckstrin homology domain-containing family M member 1 [K23282]
  DNM2 (137467345): dynamin 2 [K23484; EC 3.6.5.5]
  KPNA3 (137469429): importin subunit alpha-4/3 [K23583]
  KPNA4 (137479702): importin subunit alpha-4/3 [K23583]
  WASL (137473828): neural Wiskott-Aldrich syndrome protein [K23612]
  137467124: neuroblast differentiation-associated protein AHNAK [K23934]
  AHNAK2 (137475197): neuroblast differentiation-associated protein AHNAK [K23934]
  ACBD3 (137471536): Golgi resident protein GCP60 [K23935]
  FHOD1 (137481284): FH1/FH2 domain-containing protein 1 [K23938]
  KPNA1 (137469278): importin subunit alpha-5 [K23940]

Name of this pathway: Salmonella infection - Anomalospiza imberbis (cuckoo-finch)
KEGG pathway aib05132
Class: Human Diseases > Infectious disease: bacterial
